A KEGG organism pathway
Organism: Colobus angolensis palliatus (Angola colobus) (Eukaryotes > Animals > Mammals > Primates)
The steps and any description are KEGG's general ones. This genome's genes are matched to them by orthology.

Reactions
* 3-Methyl-2-oxobutanoic acid => L-Valine. L-Valine + 2-Oxoglutarate <=> 3-Methyl-2-oxobutanoic acid + L-Glutamate (R01214, EC 2.6.1.42). Catalysed by branched-chain amino acid aminotransferase: BCAT2 (105514794), BCAT1 (105525715).
* (S)-3-Methyl-2-oxopentanoic acid => L-Isoleucine. L-Isoleucine + 2-Oxoglutarate <=> (S)-3-Methyl-2-oxopentanoic acid + L-Glutamate (R02199, EC 2.6.1.42). Catalysed by branched-chain amino acid aminotransferase: BCAT2, BCAT1.
* L-Threonine => 2-Oxobutanoate. L-Threonine <=> 2-Oxobutanoate + Ammonia (R00996, EC 4.3.1.19). Catalysed by L-serine/L-threonine ammonia-lyase: SDS (105502281), SDSL (105502282).
* L-Leucine <=> 4-Methyl-2-oxopentanoate. L-Leucine + 2-Oxoglutarate <=> 4-Methyl-2-oxopentanoate + L-Glutamate (R01090, EC 2.6.1.42). Catalysed by branched-chain amino acid aminotransferase: BCAT2, BCAT1.

The pathway described above: Valine, leucine and isoleucine biosynthesis - Colobus angolensis palliatus (Angola colobus)
KEGG pathway cang00290
Class: Metabolism > Amino acid metabolism
